Minicystis-rosea (paromita98/RECONSTRUCTION-OF-GENOME-SCALE-METABOLIC-MODEL): propanoyl CoA degradation I
Organism: Minicystis rosea
4 reactions and 5 genes.

1. (R)-Methylmalonyl-CoA CoA-carbonylmutase, EC 5.4.99.2
   L-methylmalonyl-CoA <-> Succinyl-CoA  (cytosol)
   Genes: NZ_CP016211_1_1650871_1652901
   KEGG R00833; MetaNetX MNXR101661

2. Propanoyl-CoA:carbon-dioxide ligase (ADP-forming), EC 6.4.1.3
   ATP + H2CO3 + Propionyl-CoA -> H+ + ADP + Phosphate + D-methylmalonyl-CoA  (cytosol)
   Genes: NZ_CP016211_1_14590056_14588518 or NZ_CP016211_1_15134941_15133583 or NZ_CP016211_1_2610312_2608828 or NZ_CP016211_1_9509500_9507977
   KEGG R01859; MetaNetX MNXR103100

3. Methylmalonyl-CoA epimerase, EC 5.1.99.1
   L-methylmalonyl-CoA <-> D-methylmalonyl-CoA  (cytosol)
   KEGG R02765; MetaNetX MNXR101657

4. butanoyl-CoA:carbon-dioxide ligase (ADP-forming), EC 6.4.1.3
   4 H+ + ATP + H2CO3 + Butyryl-CoA -> ADP + Phosphate + Ethylmalonyl-CoA  (cytosol)
   Genes: NZ_CP016211_1_14590056_14588518 or NZ_CP016211_1_15134941_15133583 or NZ_CP016211_1_2610312_2608828 or NZ_CP016211_1_9509500_9507977
   KEGG R08924; MetaNetX MNXR112415

Genes: NZ_CP016211_1_1650871_1652901, NZ_CP016211_1_14590056_14588518, NZ_CP016211_1_15134941_15133583, NZ_CP016211_1_2610312_2608828, NZ_CP016211_1_9509500_9507977